# Protein modification > lipidation > glycophosphatidylinositol (GPI) anchor addition > GPI pre-assembly > GPI N-acetylglucosamine transferase complex > component PIG-C

Organism: Eucalyptus grandis
Source: MapMan bin assignment (PLAZA 5.0)

Genes assigned to this bin (1):
- LOC104454053 (phosphatidylinositol N-acetylglucosaminyltransferase subunit C)

Identifier: 18.3.4.1.1.2
Parent bin: Protein modification > lipidation > glycophosphatidylinositol (GPI) anchor addition > GPI pre-assembly > GPI N-acetylglucosamine transferase complex
